Gut microbiome atlas model msp_0769: D-Alanine metabolism
Organism: Agathobaculum butyriciproducens (metagenomic species pangenome msp_0769)
3 reactions.
The model file names no subsystems; reactions are grouped by the subsystem or pathway that their identifiers have in BiGG, VMH, KEGG or MetaCyc, so a group may be only a fragment of its pathway.

reaction | equation | compartment | EC | gene rule | PMID
L-Alanine racemase | L-Alanine <=> D-Alanine | cytosol | 5.1.1.1 | - | -
D-Alanine:2-oxoglutarate aminotransferase | 2-Oxoglutarate + D-Alanine <=> Pyruvate + D-Glutamate | cytosol | 2.6.1.21 | - | -
D-AlanineD-Alanine ligase (ADP-forming) | ATP + 2 D-Alanine => ADP + Phosphate + H+ + Ala-Ala | cytosol | 6.3.2.4 | - | -